Displacement of DNA glycosylase by APEX1

Organism: Plasmodium falciparum
Source: Reactome R-PFA-110357

Inferred computationally, by protein orthology, from the curated human pathway; names of forms and residue numbers follow that pathway's proteins.

Parent pathway: Resolution of Abasic Sites (AP sites)

References, PMID: 9724657

Steps (the source gives no order):

Step 1. Displacement of OGG1 glycosylase by APEX1 at the AP site
Reaction: OGG1:AP-dsDNA + APEX1 (APE1) → OGG1 (PF3D7_0917100) + APEX1:AP-dsDNA
Compartment: nucleoplasm
Where:
  OGG1:AP-dsDNA = complex of Ghost homologue of AP-dsDNA, OGG1 (PF3D7_0917100)
  APEX1:AP-dsDNA = complex of Ghost homologue of AP-dsDNA, APEX1 (APE1)
References, PMID: 25086253, 11139613
Follows, from another pathway: Excision of 8-oxoguanine by OGG1 glycosylase (in Cleavage of the damaged purine); Excision of FapyG by OGG1 glycosylase (in Cleavage of the damaged pyrimidine)
Leads on, in another pathway, to: APEX1 mediates endonucleolytic cleavage at the 5' side of the AP site (in Resolution of Abasic Sites (AP sites))

Step 2. Displacement of UNG glycosylase by APEX1 at the AP site
Reaction: APEX1 (APE1) + UNG-1:AP-dsDNA → UNG-1 (PF3D7_1415000) + APEX1:AP-dsDNA
Compartment: nucleoplasm
Where:
  UNG-1:AP-dsDNA = complex of Ghost homologue of AP-dsDNA, UNG-1 (PF3D7_1415000)
References, PMID: 25086253, 9724657, 15479784, 9200707
Follows, from another pathway: Cleavage of uracil by UNG glycosylase (in Cleavage of the damaged pyrimidine); Cleavage of 5-hydroxyluracil by UNG glycosylase (in Cleavage of the damaged pyrimidine)
Leads on, in another pathway, to: APEX1 mediates endonucleolytic cleavage at the 5' side of the AP site (in Resolution of Abasic Sites (AP sites))

Step 3. Displacement of NTHL1 glycosylase by APEX1 at the AP site
Reaction: NTHL1:AP-dsDNA + APEX1 (APE1) → NTH1 + APEX1:AP-dsDNA
Compartment: nucleoplasm
Where:
  NTHL1:AP-dsDNA = complex of Ghost homologue of AP-dsDNA, NTH1
References, PMID: 12519758
Follows, from another pathway: Cleavage of thymine glycol by NTHL1 glycosylase (in Cleavage of the damaged pyrimidine); Cleavage of cytosine glycol by NTHL1 glycosylase (in Cleavage of the damaged pyrimidine); Cleavage of dihydrouracil by NTHL1 glycosylase (in Cleavage of the damaged pyrimidine); Cleavage of formamidopyrimidine (FapyA) by NTHL1 glycosylase (in Cleavage of the damaged pyrimidine)
Leads on, in another pathway, to: APEX1 mediates endonucleolytic cleavage at the 5' side of the AP site (in Resolution of Abasic Sites (AP sites))

Step 4. Displacement of MUTYH glycosylase by APEX1 at the AP site
Reaction: APEX1 (APE1) + MUTYH:AP-dsDNA → APEX1:AP-dsDNA + MYH
Compartment: nucleoplasm
Where:
  MUTYH:AP-dsDNA = complex of Ghost homologue of AP-dsDNA, MYH
  MYH = any of MUTYH-3 (PF3D7_1129500), MUTYH-6 (PF3D7_1129500)
References, PMID: 11160897
Follows, from another pathway: Cleavage of adenine mispaired with 8-oxoguanine by MUTYH (in Cleavage of the damaged purine)
Leads on, in another pathway, to: APEX1 mediates endonucleolytic cleavage at the 5' side of the AP site (in Resolution of Abasic Sites (AP sites))

Step 5. Displacement of MPG glycosylase by APEX1 at the AP site
Reaction: APEX1 (APE1) + MPG:AP-dsDNA → MPG (PF3D7_1467100) + APEX1:AP-dsDNA
Compartment: nucleoplasm
Where:
  MPG:AP-dsDNA = complex of Ghost homologue of AP-dsDNA, MPG (PF3D7_1467100)
References, PMID: 15713479
Follows, from another pathway: Cleavage of 3-methyladenine by MPG glycosylase (in Cleavage of the damaged purine); Cleavage of ethenoadenine by MPG glycosylase (in Cleavage of the damaged purine); Cleavage of hypoxanthine by MPG glycosylase (in Cleavage of the damaged purine)
Leads on, in another pathway, to: APEX1 mediates endonucleolytic cleavage at the 5' side of the AP site (in Resolution of Abasic Sites (AP sites))

Members (6): APE1, NTH1, PF3D7_0917100, PF3D7_1129500, PF3D7_1415000, PF3D7_1467100